Phosphatidylethanolamine biosynthesis in Halalkalibacter wakoensis JCM 9140

Class: Phospholipid metabolism. Proteins placed by automatic annotation (unreviewed entries).

Sub-pathway: phosphatidylethanolamine from CDP-diacylglycerol
Step 2 of 2: phosphatidylserine decarboxylase (EC 4.1.1.65). Genes: psd (JCM9140_3219, W4Q583)
  a 1,2-diacyl-sn-glycero-3-phospho-L-serine + H(+) = a 1,2-diacyl-sn-glycero-3-phosphoethanolamine + CO2 [RHEA:20828]
